Organism: Anaerocolumna xylanovorans DSM 12503. Proteins placed by automatic annotation (unreviewed entries).

Member: acyl phosphate:glycerol-3-phosphate acyltransferase (EC 2.3.1.275). Genes: plsY (SAMN02745217_01148, A0A1M7Y282)
  an acyl phosphate + sn-glycerol 3-phosphate = a 1-acyl-sn-glycero-3-phosphate + phosphate [RHEA:34075]
Member: phosphate acyltransferase (EC 2.3.1.274). Genes: plsX (SAMN02745217_01191, A0A1M7Y2H2)
  a fatty acyl-[ACP] + phosphate = an acyl phosphate + holo-[ACP] [RHEA:42292]

Pathway: phospholipid metabolism (lipid metabolism) in Anaerocolumna xylanovorans DSM 12503.
